A KEGG organism pathway
Organism: Pigmentibacter sp. JX0631 (Prokaryotes > Bacteria > Bdellovibrionota > Pigmentibacter)
Genes are placed on KEGG's reference pathway by orthology. The organism may not use every step.

## Reaction sequence 1
(1) L-Aspartate => 4-Phospho-L-aspartate. ATP + L-Aspartate <=> ADP + 4-Phospho-L-aspartate (R00480, EC 2.7.2.4). Catalysed by aspartate kinase: QEJ31_04620, QEJ31_04870.
(2) 4-Phospho-L-aspartate => L-Aspartate 4-semialdehyde. L-Aspartate 4-semialdehyde + Orthophosphate + NADP+ <=> 4-Phospho-L-aspartate + NADPH + H+ (R02291, EC 1.2.1.11). Catalysed by aspartate-semialdehyde dehydrogenase: QEJ31_01270.
(3) L-Aspartate 4-semialdehyde => (2S,4S)-4-Hydroxy-2,3,4,5-tetrahydrodipicolinate. L-Aspartate 4-semialdehyde + Pyruvate <=> (2S,4S)-4-Hydroxy-2,3,4,5-tetrahydrodipicolinate + H2O (R10147, EC 4.3.3.7). Catalysed by 4-hydroxy-tetrahydrodipicolinate synthase: dapA (QEJ31_02360).
(4) (2S,4S)-4-Hydroxy-2,3,4,5-tetrahydrodipicolinate => 2,3,4,5-Tetrahydrodipicolinate. 2,3,4,5-Tetrahydrodipicolinate + NAD+ + H2O <=> (2S,4S)-4-Hydroxy-2,3,4,5-tetrahydrodipicolinate + NADH + H+ (R04198, EC 1.17.1.8). Catalysed by 4-hydroxy-tetrahydrodipicolinate reductase: QEJ31_04135. Alternatively: 2,3,4,5-Tetrahydrodipicolinate + NADP+ + H2O <=> (2S,4S)-4-Hydroxy-2,3,4,5-tetrahydrodipicolinate + NADPH + H+ (R04199, EC 1.17.1.8). Catalysed by 4-hydroxy-tetrahydrodipicolinate reductase: QEJ31_04135.
(5) 2,3,4,5-Tetrahydrodipicolinate <=> LL-2,6-Diaminoheptanedioate. LL-2,6-Diaminoheptanedioate + 2-Oxoglutarate <=> 2,3,4,5-Tetrahydrodipicolinate + L-Glutamate + H2O (R07613, EC 2.6.1.83). Catalysed by LL-diaminopimelate aminotransferase: QEJ31_15245.
(6) LL-2,6-Diaminoheptanedioate <=> meso-2,6-Diaminoheptanedioate (R02735, EC 5.1.1.7). Catalysed by diaminopimelate epimerase: dapF (QEJ31_00430).
(7) meso-2,6-Diaminoheptanedioate => L-Lysine. meso-2,6-Diaminoheptanedioate <=> L-Lysine + CO2 (R00451, EC 4.1.1.20). Catalysed by diaminopimelate decarboxylase: lysA (QEJ31_14090).

## Reaction sequence 2 (genes listed for only part of it)
(1) L-Aspartate => 4-Phospho-L-aspartate. Reaction R00480 (QEJ31_04620, QEJ31_04870), as in step 1 of reaction sequence 1.
(2) 4-Phospho-L-aspartate => L-Aspartate 4-semialdehyde. Reaction R02291 (QEJ31_01270), as in step 2 of reaction sequence 1.
(3) L-Aspartate 4-semialdehyde => (2S,4S)-4-Hydroxy-2,3,4,5-tetrahydrodipicolinate. Reaction R10147 (dapA), as in step 3 of reaction sequence 1.
(4) (2S,4S)-4-Hydroxy-2,3,4,5-tetrahydrodipicolinate => 2,3,4,5-Tetrahydrodipicolinate. Reaction R04198 (QEJ31_04135), as in step 4 of reaction sequence 1. Alternatively: Reaction R04199 (QEJ31_04135), as in step 4 of reaction sequence 1.
(5) 2,3,4,5-Tetrahydrodipicolinate => N-Succinyl-2-L-amino-6-oxoheptanedioate. Succinyl-CoA + 2,3,4,5-Tetrahydrodipicolinate + H2O <=> CoA + N-Succinyl-2-L-amino-6-oxoheptanedioate (R04365, EC 2.3.1.117). Catalysed by 2,3,4,5-tetrahydropyridine-2,6-dicarboxylate N-succinyltransferase: QEJ31_15240.
(6) N-Succinyl-2-L-amino-6-oxoheptanedioate <=> N-Succinyl-LL-2,6-diaminoheptanedioate. N-Succinyl-LL-2,6-diaminoheptanedioate + 2-Oxoglutarate <=> N-Succinyl-2-L-amino-6-oxoheptanedioate + L-Glutamate (R04475, EC 2.6.1.17). Catalysed by acetylornithine/N-succinyldiaminopimelate aminotransferase: QEJ31_02870.
(7) N-Succinyl-LL-2,6-diaminoheptanedioate => LL-2,6-Diaminoheptanedioate. Reaction R02734. No gene is listed for this step.
(8) LL-2,6-Diaminoheptanedioate <=> meso-2,6-Diaminoheptanedioate. Reaction R02735 (dapF), as in step 6 of reaction sequence 1.
(9) meso-2,6-Diaminoheptanedioate => L-Lysine. Reaction R00451 (lysA), as in step 7 of reaction sequence 1.

## Further reactions
* meso-2,6-Diaminoheptanedioate => UDP-N-acetylmuramoyl-L-alanyl-gamma-D-glutamyl-meso-2,6-diaminopimelate. ATP + UDP-N-acetylmuramoyl-L-alanyl-D-glutamate + meso-2,6-Diaminoheptanedioate <=> ADP + Orthophosphate + UDP-N-acetylmuramoyl-L-alanyl-gamma-D-glutamyl-meso-2,6-diaminopimelate (R02788, EC 6.3.2.13). Catalysed by UDP-N-acetylmuramoyl-L-alanyl-D-glutamate--2,6-diaminopimelate ligase: QEJ31_07565.
* UDP-N-acetylmuramoyl-L-alanyl-gamma-D-glutamyl-meso-2,6-diaminopimelate => UDP-N-acetylmuramoyl-L-alanyl-D-glutamyl-6-carboxy-L-lysyl-D-alanyl-D-alanine. ATP + UDP-N-acetylmuramoyl-L-alanyl-gamma-D-glutamyl-meso-2,6-diaminopimelate + D-Alanyl-D-alanine <=> ADP + Orthophosphate + UDP-N-acetylmuramoyl-L-alanyl-D-glutamyl-6-carboxy-L-lysyl-D-alanyl-D-alanine (R04617, EC 6.3.2.10). Catalysed by UDP-N-acetylmuramoyl-tripeptide--D-alanyl-D-alanine ligase: murF (QEJ31_02825).
* L-Homoserine <=> L-Aspartate 4-semialdehyde. L-Homoserine + NAD+ <=> L-Aspartate 4-semialdehyde + NADH + H+ (R01773, EC 1.1.1.3). Catalysed by homoserine dehydrogenase: QEJ31_13645.
* L-Homoserine <=> L-Aspartate 4-semialdehyde. L-Homoserine + NADP+ <=> L-Aspartate 4-semialdehyde + NADPH + H+ (R01775, EC 1.1.1.3). Catalysed by homoserine dehydrogenase: QEJ31_13645.

## Compounds on the reference map, across all species
Acetyl-CoA; 2-Oxoglutarate; L-Lysine; L-Aspartate; L-Homoserine; 2-Oxoadipate; L-Aspartate 4-semialdehyde; N6-(L-1,3-Dicarboxypropyl)-L-lysine; LL-2,6-Diaminoheptanedioate; meso-2,6-Diaminoheptanedioate; L-2-Aminoadipate; (R)-2-Hydroxybutane-1,2,4-tricarboxylate; 4-Phospho-L-aspartate; L-2-Amino-6-oxoheptanedioate; 2,3,4,5-Tetrahydrodipicolinate; (Z)-But-1-ene-1,2,4-tricarboxylate; L-2-Aminoadipate 6-semialdehyde; N6-Acetyl-LL-2,6-diaminoheptanedioate; N-Succinyl-LL-2,6-diaminoheptanedioate; N-Succinyl-2-L-amino-6-oxoheptanedioate; UDP-N-acetylmuramoyl-L-alanyl-gamma-D-glutamyl-meso-2,6-diaminopimelate; UDP-N-acetylmuramoyl-L-alanyl-D-glutamyl-6-carboxy-L-lysyl-D-alanyl-D-alanine; alpha-Aminoadipoyl-S-acyl enzyme; N-Acetyl-L-2-amino-6-oxopimelate; L-2-Aminoadipate adenylate; Homoisocitrate; L-Pyrrolysine; LysW-gamma-L-alpha-aminoadipate; LysW-gamma-L-alpha-aminoadipyl 6-phosphate; LysW-gamma-L-alpha-aminoadipate 6-semialdehyde; LysW-gamma-L-lysine; (2S,4S)-4-Hydroxy-2,3,4,5-tetrahydrodipicolinate; (2R,3R)-3-Methylornithine; (2R,3R)-3-Methylornithinyl-N6-lysine; (2R,3R)-3-Methylglutamyl-5-semialdehyde-N6-lysine

Name of this pathway: Lysine biosynthesis - Pigmentibacter sp. JX0631
KEGG pathway pij00300
Class: Metabolism > Amino acid metabolism

## Modules complete in this genome
* Lysine biosynthesis, DAP aminotransferase pathway, aspartate => lysine (M00527)

## Related pathways
* Glycolysis / Gluconeogenesis; Citrate cycle (TCA cycle); Alanine, aspartate and glutamate metabolism; Glycine, serine and threonine metabolism; Lysine degradation; Peptidoglycan biosynthesis; Pyruvate metabolism
